Organism: Amycolatopsis endophytica. Proteins placed by automatic annotation (unreviewed entries).

Sub-pathway: menaquinol from 1,4-dihydroxy-2-naphthoate
Step 1 of 2: 1,4-dihydroxy-2-naphthoate polyprenyltransferase (EC 2.5.1.74). Genes: menA (HNR02_001308, A0A853AZD0)
  an all-trans-polyprenyl diphosphate + 1,4-dihydroxy-2-naphthoate + H(+) = a 2-demethylmenaquinol + CO2 + diphosphate [RHEA:26478]
Step 2 of 2: demethylmenaquinone methyltransferase (EC 2.1.1.163). Genes: menG (HNR02_001295, A0A853AZ99)
  a 2-demethylmenaquinol + S-adenosyl-L-methionine = a menaquinol + S-adenosyl-L-homocysteine + H(+) [RHEA:42640]

Not placed at a step:
Member: o-succinylbenzoate synthase (EC 4.2.1.113). Genes: menC (HNR02_002499, A0A853B3G4)
  (1R,6R)-6-hydroxy-2-succinyl-cyclohexa-2,4-diene-1-carboxylate = 2-succinylbenzoate + H2O [RHEA:10196]
Member: 2-succinyl-5-enolpyruvyl-6-hydroxy-3-cyclohexene-1-carboxylic-acid synthase (EC 2.2.1.9). Genes: menD (HNR02_001303, A0A853AZ31)
  isochorismate + 2-oxoglutarate + H(+) = 5-enolpyruvoyl-6-hydroxy-2-succinyl-cyclohex-3-ene-1-carboxylate + CO2 [RHEA:25593]
Member: 1,4-dihydroxy-2-naphthoyl-CoA synthase (EC 4.1.3.36). Genes: menB (HNR02_001304, A0A853AZK4)
  2-succinylbenzoyl-CoA + H(+) = 1,4-dihydroxy-2-naphthoyl-CoA + H2O [RHEA:26562]
Other members. Genes: HNR02_006489 (A0A853BED2)

Pathway: menaquinone biosynthesis (quinol/quinone metabolism) in Amycolatopsis endophytica.
